# Congenital Heart Defects, X-Linked

Organism: Mus musculus
Source: Rat Genome Database disease ontology annotations
Evidence codes: ISO sequence orthology

Genes annotated directly (1):
- Nono (non-POU-domain-containing, octamer binding protein): ISO PMID:27550220

Further genes annotated to more specific terms (1):
Zic3

Identifier: DOID:9006385
Parent terms: is a X-linked monogenic disease; is a congenital heart disease
Child terms with annotated genes: visceral heterotaxy 1 (1)
